Purine and Pyrimidine Biosynthesis in Clostridium saccharolyticum An168
Subsystem of EMBL GEMs Clostridium saccharolyticum An168, a genome-scale metabolic model of Clostridium saccharolyticum An168. It holds 22 reactions and 21 genes.
The model file names no subsystems; reactions are grouped by the subsystem or pathway that their identifiers have in BiGG, VMH, KEGG or MetaCyc, so a group may be only a fragment of its pathway.

- L-Aspartate + GTP + IMP → N6-(1,2-Dicarboxyethyl)-AMP + GDP + 2 H+ + Phosphate in the cytosol. Adenylosuccinate synthase (EC 6.3.4.4), encoded by WP_015573893.1.
- N6-(1,2-Dicarboxyethyl)-AMP ⇌ AMP + Fumarate in the cytosol. Adenylsuccinate lyase (EC 4.3.2.2), encoded by WP_087383597.1.
- (S)-2-[5-Amino-1-(5-phospho-D-ribosyl)imidazole-4-carboxamido]succinate ⇌ 5-Amino-1-(5-Phospho-D-ribosyl)imidazole-4-carboxamide + Fumarate in the cytosol. Adenylosuccinate lyase (EC 4.3.2.2), encoded by WP_087383597.1.
- 10-Formyltetrahydrofolate + 5-Amino-1-(5-Phospho-D-ribosyl)imidazole-4-carboxamide ⇌ 5-Formamido-1-(5-phospho-D-ribosyl)imidazole-4-carboxamide + 5,6,7,8-Tetrahydrofolate in the cytosol. Phosphoribosylaminoimidazolecarboxamide formyltransferase (EC 2.1.2.3), encoded by WP_021966455.1.
- H2O + IMP ⇌ 5-Formamido-1-(5-phospho-D-ribosyl)imidazole-4-carboxamide in the cytosol. IMP cyclohydrolase (EC 3.5.4.10), encoded by WP_021966455.1.
- 10-Formyltetrahydrofolate + N1-(5-Phospho-D-ribosyl)glycinamide ⇌ N2-Formyl-N1-(5-phospho-D-ribosyl)glycinamide + H+ + 5,6,7,8-Tetrahydrofolate in the cytosol. Phosphoribosylglycinamide formyltransferase (EC 2.1.2.2), encoded by WP_087383738.1.
- ATP + N2-Formyl-N1-(5-phospho-D-ribosyl)glycinamide + L-Glutamine + H2O → ADP + 2-(Formamido)-N1-(5-phospho-D-ribosyl)acetamidine + L-Glutamate + H+ + Phosphate in the cytosol. Phosphoribosylformylglycinamidine synthase (EC 6.3.5.3), encoded by WP_087384509.1.
- ATP + 2-(Formamido)-N1-(5-phospho-D-ribosyl)acetamidine → ADP + 5-amino-1-(5-phospho-D-ribosyl)imidazole + 2 H+ + Phosphate in the cytosol. Phosphoribosylaminoimidazole synthase (EC 6.3.3.1), encoded by WP_008395143.1.
- 5-amino-1-(5-phospho-D-ribosyl)imidazole + ATP + Bicarbonate → 5-phosphoribosyl-5-carboxyaminoimidazole + ADP + H+ + Phosphate in the cytosol. Phosphoribosylaminoimidazole carboxylase (EC 6.3.4.18), encoded by WP_008398939.1.
- 5-amino-1-(5-phospho-D-ribosyl)imidazole-4-carboxylate ⇌ 5-phosphoribosyl-5-carboxyaminoimidazole in the cytosol. Phosphoribosylaminoimidazole carboxylase (mutase rxn) (EC 5.4.99.18), encoded by WP_008398939.1.
- L-Aspartate + Carbamoyl phosphate → N-Carbamoyl-L-aspartate + H+ + Phosphate in the cytosol. Aspartate carbamoyltransferase (EC 2.1.3.2), encoded by WP_008397914.1 and WP_008397915.1.
- (S)-Dihydroorotate + H2O ⇌ N-Carbamoyl-L-aspartate + H+ in the cytosol. Dihydroorotase (EC 3.5.2.3), encoded by WP_087382723.1.
- ATP + L-Glutamine + H2O + UTP → ADP + CTP + L-Glutamate + 2 H+ + Phosphate in the cytosol. CTP synthase (glutamine) (EC 6.3.4.2), encoded by WP_015573797.1.
- (S)-Dihydroorotate + O2 → Hydrogen peroxide + Orotate in the cytosol. Dihydoorotic acid dehydrogenase  irreversible (EC 1.3.99.11), encoded by WP_087383726.1 and WP_087383729.1.
- Orotidine 5'-phosphate + Diphosphate ⇌ Orotate + 5-Phospho-alpha-D-ribose 1-diphosphate in the cytosol. Orotate phosphoribosyltransferase (EC 2.4.2.10), encoded by WP_087383732.1.
- L-Glutamine + H2O + 5-Phospho-alpha-D-ribose 1-diphosphate → L-Glutamate + Diphosphate + 5-Phospho-beta-D-ribosylamine in the cytosol. Glutamine phosphoribosyldiphosphate amidotransferase (EC 2.4.2.14), encoded by WP_015572972.1.
- ATP + Glycine + 5-Phospho-beta-D-ribosylamine ⇌ ADP + N1-(5-Phospho-D-ribosyl)glycinamide + H+ + Phosphate in the cytosol. Phosphoribosylglycinamide synthase (EC 6.3.4.13), encoded by WP_044930351.1.
- H2O + IMP + Nicotinamide adenine dinucleotide → H+ + Nicotinamide adenine dinucleotide - reduced + Xanthosine 5'-phosphate in the cytosol. IMP dehydrogenase (EC 1.1.1.205), encoded by WP_008394948.1.
- ATP + L-Glutamine + H2O + Xanthosine 5'-phosphate → AMP + L-Glutamate + GMP + 2 H+ + Diphosphate in the cytosol. GMP synthase (EC 6.3.5.2), encoded by WP_021965379.1.
- DATP + GMP ⇌ DADP + GDP in the cytosol. Guanylate kinase  GMPdATP (EC 2.7.4.8), encoded by WP_015574226.1.
- H+ + Orotidine 5'-phosphate → CO2 + UMP in the cytosol. Orotidine-5'-phosphate decarboxylase (EC 4.1.1.23), encoded by WP_008395128.1.
- 5-amino-1-(5-phospho-D-ribosyl)imidazole-4-carboxylate + L-Aspartate + ATP → (S)-2-[5-Amino-1-(5-phospho-D-ribosyl)imidazole-4-carboxamido]succinate + ADP + H+ + Phosphate in the cytosol. Phosphoribosylaminoimidazolesuccinocarboxamide synthase (EC 6.3.2.6), encoded by WP_008395572.1.

Genes: WP_087383597.1, WP_015573893.1, WP_021966455.1, WP_008398939.1, WP_008397914.1, WP_008397915.1, WP_015573797.1, WP_087383726.1, WP_087383729.1, WP_087382723.1, WP_087383738.1, WP_015574226.1, WP_015572972.1, WP_021965379.1, WP_008394948.1, WP_008395128.1, WP_087383732.1, WP_044930351.1, WP_008395143.1, WP_008395572.1, WP_087384509.1